Chondroitin sulfate biosynthesis in Laticauda laticaudata

Class: Glycan metabolism. Proteins placed by automatic annotation (unreviewed entries).

Member: protein xylosyltransferase (EC 2.4.2.26). Genes: XYLT1 (A0A8C5REY3), XYLT2 (A0A8C5SMG6)
  L-seryl-[protein] + UDP-alpha-D-xylose = 3-O-(beta-D-xylosyl)-L-seryl-[protein] + UDP + H(+) [RHEA:50192]
